A KEGG organism pathway
Organism: Methylomonas montana (Prokaryotes > Bacteria > other Gammaproteobacteria > Methylomonas)
Genes are placed on KEGG's reference pathway by orthology. The organism may not use every step.

[Reactions]
- 1-Hydroxymethylnaphthalene => 1-Naphthaldehyde. 1-Hydroxymethylnaphthalene + NAD+ <=> 1-Naphthaldehyde + NADH + H+ (R06917, EC 1.1.1.1). Catalysed by alcohol dehydrogenase, propanol-preferring: QZJ86_19135.
- (2-Naphthyl)methanol => 2-Naphthaldehyde. (2-Naphthyl)methanol + NAD+ <=> 2-Naphthaldehyde + NADH + H+ (R06927, EC 1.1.1.1). Catalysed by alcohol dehydrogenase, propanol-preferring: QZJ86_19135.

Name of this pathway: Naphthalene degradation - Methylomonas montana
KEGG pathway mmot00626
Class: Metabolism > Xenobiotics biodegradation and metabolism
